Organism: Paraburkholderia fungorum. Proteins placed by automatic annotation (unreviewed entries).

Sub-pathway: L-glutamate and succinate from L-arginine
Step 2 of 5: N-succinylarginine dihydrolase (EC 3.5.3.23). Genes: astB (SAMN05443245_1497, A0A1H1B572)
  N(2)-succinyl-L-arginine + 2 H2O + 2 H(+) = N(2)-succinyl-L-ornithine + 2 NH4(+) + CO2 [RHEA:19533]
Step 4 of 5: succinylglutamate-semialdehyde dehydrogenase (EC 1.2.1.71). Genes: astD (SAMN05443245_1496, A0A1H1B4K1)
  N-succinyl-L-glutamate 5-semialdehyde + NAD(+) + H2O = N-succinyl-L-glutamate + NADH + 2 H(+) [RHEA:10812]
Step 5 of 5: succinylglutamate desuccinylase (EC 3.5.1.96). Genes: astE (SAMN05443245_1498, A0A1H1B4U3)
  N-succinyl-L-glutamate + H2O = L-glutamate + succinate [RHEA:15169]

Pathway: L-arginine degradation via AST pathway (amino-acid degradation) in Paraburkholderia fungorum.
